Organism: Chlamydomonas reinhardtii
Source: MapMan bin assignment (MapMan 3, JGI v5.5)

Subgroup 1 (1):
CHLRE_02g087850v5

MapMan bin: signalling > receptor kinases > leucine rich repeat VIII > type 2;signalling > receptor kinases > wheat LRK10 like;signalling > receptor kinases > DUF 26;protein > postranslational modification > kinase > receptor like cytoplasmatic kinase VIII;protein > postranslational modification
Parent bin: signalling > receptor kinases > leucine rich repeat VIII > type 2;signalling > receptor kinases > wheat LRK10 like;signalling > receptor kinases > DUF 26;protein > postranslational modification > kinase > receptor like cytoplasmatic kinase VIII;protein
Child terms with annotated genes: signalling > receptor kinases > leucine rich repeat VIII > type 2;signalling > receptor kinases > wheat LRK10 like;signalling > receptor kinases > DUF 26;protein > postranslational modification > kinase > receptor like cytoplasmatic kinase VIII;protein > postranslational modification > kinase (1)
